Valine, leucine, and isoleucine metabolism in Salinisphaera hydrothermalis C41B8
Subsystem of EMBL GEMs Salinisphaera hydrothermalis C41B8, a genome-scale metabolic model of Salinisphaera hydrothermalis C41B8. It holds 20 reactions and 19 genes.
The model file names no subsystems; reactions are grouped by the subsystem or pathway that their identifiers have in BiGG, VMH, KEGG or MetaCyc, so a group may be only a fragment of its pathway.

1. 3-hydroxyisobutyryl-CoA hydrolase (3HBCOAHL), EC 3.1.2.4
   H2O + (S)-3-Hydroxyisobutyryl-CoA → CoA + H+ + 3-Hydroxy-2-methylpropanoate  (cytosol)
   Genes: WP_037336529.1

2. 3-hydroxyisobutyrate dehydrogenase (HIBDkt), EC 1.1.1.35
   NAD+ + 3-Hydroxy-2-methylpropanoate → H+ + NADH + (S)-Methylmalonate semialdehyde  (cytosol)
   Genes: WP_037335491.1

3. Acetolactate synthase (ACLS), EC 2.2.1.6
   H+ + 2 Pyruvate → (S)-2-Acetolactate + CO2  (cytosol)
   Genes: (WP_037335612.1 and WP_037335616.1) or (WP_037336831.1 and WP_051883304.1)

4. Ketol-acid reductoisomerase (2,3-dihydroxy-3-methylbutanoate) (KARA1), EC 1.1.1.86
   (R)-2,3-Dihydroxy-3-methylbutanoate + NADP+ ⇌ (S)-2-Acetolactate + H+ + NADPH  (cytosol)
   Genes: WP_084188731.1

5. Acyl CoA dehydrogenase  isobutyryl CoA (ACOADH2), EC 1.3.99.2
   O2 + 2 Isobutyryl-CoA → 2 H2O + 2 2-Methylprop-2-enoyl-CoA  (cytosol)

6. Dihydroxy-acid dehydratase (2,3-dihydroxy-3-methylbutanoate) (DHAD1), EC 4.2.1.9
   (R)-2,3-Dihydroxy-3-methylbutanoate → 3-Methyl-2-oxobutanoate + H2O  (cytosol)
   Genes: WP_037338870.1 or WP_037339167.1 or WP_037340471.1 or WP_051883363.1

7. 2-isopropylmalate synthase (IPPS), EC 2.3.3.13
   3-Methyl-2-oxobutanoate + Acetyl-CoA + H2O → 3-Carboxy-3-hydroxy-4-methylpentanoate + CoA + H+  (cytosol)
   Genes: WP_037334248.1

8. 2-isopropylmalate hydratase (IPPMIb), EC 4.2.1.33
   2-Isopropylmaleate + H2O ⇌ 3-Carboxy-3-hydroxy-4-methylpentanoate  (cytosol)
   Genes: WP_037333346.1 or (WP_037333346.1 and WP_037333350.1)

9. Valine dehydrogenase (VALDHr), EC 1.4.1.23, 1.4.1.9
   H2O + NAD+ + L-Valine ⇌ 3-Methyl-2-oxobutanoate + H+ + NADH + Ammonium  (cytosol)
   Genes: WP_037335410.1

10. Valine transaminase (VALTA), EC 2.6.1.6
   2-Oxoglutarate + L-Valine ⇌ 3-Methyl-2-oxobutanoate + L-Glutamate  (cytosol)
   Genes: WP_084189110.1

11. Isoleucine transaminase (ILETA), EC 2.6.1.42
   2-Oxoglutarate + L-Isoleucine ⇌ (S)-3-Methyl-2-oxopentanoate + L-Glutamate  (cytosol)
   Genes: WP_084189110.1

12. Leucine transaminase (LEUTA), EC 2.6.1.67
   2-Oxoglutarate + L-Leucine ⇌ 4-Methyl-2-oxopentanoate + L-Glutamate  (cytosol)
   Genes: WP_084189110.1

13. L leucine dehydrogenase (LLEUDr), EC 1.4.1.9
   H2O + L-Leucine + NAD+ ⇌ 4-Methyl-2-oxopentanoate + H+ + NADH + Ammonium  (cytosol)
   Genes: WP_037335410.1

14. 3-isopropylmalate dehydrogenase (IPMD), EC 1.1.1.85
   3-Carboxy-2-hydroxy-4-methylpentanoate + NAD+ → 3-Carboxy-4-methyl-2-oxopentanoate + H+ + NADH  (cytosol)
   Genes: WP_037333352.1

15. 2-Oxo-4-methyl-3-carboxypentanoate decarboxylation (OMCDC), EC 1.1.1.85
   3-Carboxy-4-methyl-2-oxopentanoate + H+ → 4-Methyl-2-oxopentanoate + CO2  (cytosol)
   Genes: none (spontaneous)

16. 3-isopropylmalate dehydratase (IPPMIa), EC 4.2.1.33
   3-Carboxy-2-hydroxy-4-methylpentanoate ⇌ 2-Isopropylmaleate + H2O  (cytosol)
   Genes: WP_037333346.1 or (WP_037333346.1 and WP_037333350.1)

17. L-threonine deaminase (THRD_L), EC 4.3.1.19
   L-Threonine → 2-Oxobutanoate + Ammonium  (cytosol)
   Genes: WP_037340874.1 or WP_084188803.1

18. 2-aceto-2-hydroxybutanoate synthase (ACHBS), EC 2.2.1.6
   2-Oxobutanoate + H+ + Pyruvate → (S)-2-Aceto-2-hydroxybutanoate + CO2  (cytosol)
   Genes: (WP_037335612.1 and WP_037335616.1) or (WP_037336831.1 and WP_051883304.1)

19. Ketol-acid reductoisomerase (2-Acetolactate) (KARA2), EC 1.1.1.86
   (S)-2-Aceto-2-hydroxybutanoate + H+ + NADPH ⇌ (R)-2,3-Dihydroxy-3-methylpentanoate + NADP+  (cytosol)
   Genes: WP_084188731.1

20. Dihydroxy-acid dehydratase (2,3-dihydroxy-3-methylpentanoate) (DHAD2), EC 4.2.1.9
   (R)-2,3-Dihydroxy-3-methylpentanoate → (S)-3-Methyl-2-oxopentanoate + H2O  (cytosol)
   Genes: WP_037338870.1 or WP_037339167.1 or WP_037340471.1 or WP_051883363.1

Genes: WP_037336529.1, WP_037335612.1, WP_037335616.1, WP_037336831.1, WP_051883304.1, WP_037338870.1, WP_037339167.1, WP_037340471.1, WP_051883363.1, WP_037335491.1, WP_084189110.1, WP_037333352.1, WP_037333346.1, WP_037333350.1, WP_037334248.1, WP_084188731.1, WP_037335410.1, WP_037340874.1, WP_084188803.1